Prkaca
Organism: Rattus norvegicus (translated from human by orthology)
Evidence: text mining, prediction, high-throughput screens or automatic expansion of pathway diagrams; not curated as such by hand
Identifier: P27791
Protein name: cAMP-dependent protein kinase catalytic subunit alpha

Text-mined or predicted regulation:
1. Phosphorylation at Thr196 by Dyrk1b [PhosphoNetworks]; Sgk2 [PhosphoNetworks]; Srpk2 [PhosphoNetworks]
2. Phosphorylation at Thr198 by Sgk2 [PhosphoNetworks]; Akt1 [PhosphoNetworks]; Camk2g [PhosphoNetworks]; Hipk1 [PhosphoNetworks]; Nlk [PhosphoNetworks]; A6IFF8 [PhosphoNetworks]; Prkaa1 [PhosphoNetworks]; Pxk [PhosphoNetworks]; Rps6kb1 [PhosphoNetworks]; Stk16 [PhosphoNetworks]; Tesk2 [PhosphoNetworks]; A6IKR9 [PhosphoNetworks]; Clk2 [PhosphoNetworks]; Nlkl1 [PhosphoNetworks]
3. Phosphorylation at Ser339 by Aurkb [PhosphoNetworks]; A0A8I5Y9T2 [PhosphoNetworks]; Prkaa2 [PhosphoNetworks]; Rps6ka5 [PhosphoNetworks]; A0A8I6A2T9 [PhosphoNetworks]